Organism: Simkania negevensis Z. Proteins placed by automatic annotation (unreviewed entries).

Member: phosphate acyltransferase (EC 2.3.1.274). Genes: plsX (SNE_A18530, F8L392)
  a fatty acyl-[ACP] + phosphate = an acyl phosphate + holo-[ACP] [RHEA:42292]

Pathway: phospholipid metabolism (lipid metabolism) in Simkania negevensis Z.
